MapMan bin: Vesicle trafficking > endocytic trafficking > Retromer-mediated protein recycling
Species: Malus domestica
Database: MapMan bin assignment (PLAZA 5.0)
Identifier: 22.4.2
Parent bin: Vesicle trafficking > endocytic trafficking
Child terms with annotated genes: Vesicle trafficking > endocytic trafficking > Retromer-mediated protein recycling > Retromer complex (8); Vesicle trafficking > endocytic trafficking > Retromer-mediated protein recycling > regulatory factor (SNX1) (2); Vesicle trafficking > endocytic trafficking > Retromer-mediated protein recycling > regulatory factor (SNX2) (4); Vesicle trafficking > endocytic trafficking > Retromer-mediated protein recycling > BLOC-1 regulatory complex (5)

Vesicle trafficking > endocytic trafficking > Retromer-mediated protein recycling > Retromer complex (8):
MD01G1225600 MD02G1126400 MD06G1190100 MD06G1227700 MD07G1296100 MD14G1197000 MD15G1010200 MD15G1242400

Vesicle trafficking > endocytic trafficking > Retromer-mediated protein recycling > regulatory factor (SNX1) (2):
- MD12G1029600
- MD14G1029900

Vesicle trafficking > endocytic trafficking > Retromer-mediated protein recycling > regulatory factor (SNX2) (4):
- MD07G1228000
- MD03G1056600
- MD01G1159500
- MD11G1058400

Vesicle trafficking > endocytic trafficking > Retromer-mediated protein recycling > BLOC-1 regulatory complex (5):
MD03G1059100, MD11G1061300, MD17G1067500, MD03G1104100, MD09G1077100
